Glycolysis in Chondrinema litorale WSW3-B12

Genome GCF_026250525.1 (Bacteroidota); 10 of 18 orthologous groups present.

- Pgi, Glucose-6-phosphate isomerase (COG0166; EC 5.3.1.9): OQ292_RS18125 (WP_284683557.1, 547 aa)
- PfkA, 6-phosphofructokinase, ATP- or PPi-dependent (COG0205; EC 2.7.1.11;EC 2.7.1.90): OQ292_RS07775 (WP_284685489.1, 323 aa), OQ292_RS32915 (WP_284688362.1, 364 aa), OQ292_RS34390 (WP_284688667.1, 405 aa)
- RbsK, 6-phosphofructokinase, ribokinase family (COG0524; EC 2.7.1.11): OQ292_RS03220 (WP_284684607.1, 306 aa), OQ292_RS11220 (WP_284682221.1, 336 aa), OQ292_RS13515 (WP_284682664.1, 345 aa), OQ292_RS20585 (WP_284686315.1, 300 aa), OQ292_RS30530 (WP_284688077.1, 304 aa), OQ292_RS34395 (WP_284688668.1, 348 aa)
- Fba, Fructose bisphosphate aldolase, class II (COG0191; EC 4.1.2.13): OQ292_RS19200 (WP_284683764.1, 356 aa)
- TpiA, Triosephosphate isomerase (COG0149; EC 5.3.1.1): OQ292_RS08805 (WP_284685693.1, 253 aa)
- GapA, Glyceraldehyde-3-phosphate dehydrogenase (COG0057; EC 1.2.1.12): OQ292_RS16355 (WP_284683216.1, 333 aa), OQ292_RS36075 (WP_284689125.1, 328 aa)
- Pgk, 3-phosphoglycerate kinase (COG0126; EC 2.7.2.3): OQ292_RS19250 (WP_284683774.1, 395 aa)
- GpmI, Phosphoglycerate mutase, BPG-independent (COG0696; EC 5.4.2.12): OQ292_RS12470 (WP_284682462.1, 508 aa)
- Eno, Enolase (COG0148; EC 4.2.1.11): OQ292_RS17500 (WP_284683436.1, 427 aa)
- PykF, Pyruvate kinase (COG0469; EC 2.7.1.40): OQ292_RS16895 (WP_284683318.1, 610 aa), OQ292_RS19790 (WP_284683876.1, 476 aa)
Not found in this genome: Glk (COG0837), Hxk (COG5026), OxdD (COG2140), Pfk2 (COG4809), Fba1 (COG3588), FbaB (COG1830), GpmA (COG0588), ApgM (COG3635)
